Peptide hormone metabolism

Organism: Bos taurus
Source: Reactome R-BTA-2980736; GO: peptide metabolic process (GO:0006518)

Inferred computationally, by protein orthology, from the curated human pathway; names of forms and residue numbers follow that pathway's proteins.

Part of: Metabolism of proteins
Sub-pathways:
- Synthesis, secretion, and deacylation of Ghrelin
- Insulin processing
- Incretin synthesis, secretion, and inactivation
- Metabolism of Angiotensinogen to Angiotensins
- Peptide hormone biosynthesis

PMID: 21805235, 2663045

Members (sub-pathways included) (63): ACE, ACE2, AGT, ATP6AP2, BCHE, CGA, CMA1B, CPA3, CPB1, CPB2, CTSD, CTSZ, DPP4, ENPEP, ERO1B, EXOC1, EXOC2, EXOC3, EXOC4, EXOC5, EXOC6, EXOC7, EXOC8, F1MJG9, FFAR4, FSHB, G3MZT6, G5E5H9, G8BLB4, GCG, GH1, GHRL, GIP, GNAT3, GNB1, GNB3, GNG13, GRP, IGF1, INHA, INHBA, INHBB, INHBC, INHBE, INS, LHB, LOC508916, LOC509956, MBOAT4, MME, P4HB, PCSK1, PLA2G7, POMC, REN, SEC11A, SEC11C, SLC30A5, SLC30A8, SPCS1, SPCS2, SPCS3, TSHB